GMP biosynthesis in Gordonia sputi NBRC 100414

Class: Purine metabolism. Proteins placed by automatic annotation (unreviewed entries).

Sub-pathway: GMP from XMP (L-Gln route)
Step 1 of 1: GMP synthase (glutamine-hydrolyzing) (EC 6.3.5.2). Genes: guaA (GOSPT_115_00780, H5U513)
  XMP + L-glutamine + ATP + H2O = GMP + L-glutamate + AMP + diphosphate + 2 H(+) [RHEA:11680]
